# One carbon pool by folate - Augochlora pura
KEGG pathway apur00670
Organism: Augochlora pura (Eukaryotes > Animals > Insects > Hymenoptera)
Derived from the reference map by orthology, which does not show that the pathway is active here.
Only part of this genome's gene assignments is listed here.
Class: Metabolism > Metabolism of cofactors and vitamins

Methionine degradation (module M00035, partly present)
(1) L-Methionine => S-Adenosyl-L-methionine. Orthophosphate + Diphosphate + S-Adenosyl-L-methionine <=> ATP + L-Methionine + H2O (R00177, EC 2.5.1.6). Catalysed by S-adenosylmethionine synthetase: Sam-s (144474692).
(2) S-Adenosyl-L-methionine => S-Adenosyl-L-homocysteine. Reaction R04858.
(3) S-Adenosyl-L-homocysteine => L-Homocysteine. S-Adenosyl-L-homocysteine + H2O <=> Adenosine + L-Homocysteine (R00192, EC 3.13.2.1). Catalysed by adenosylhomocysteinase: Ahcy (144475411), 144476350.
(4) L-Serine + L-Homocysteine => L-Cystathionine. Reaction R01290.

Further reactions
- 5,10-Methenyltetrahydrofolate => Tetrahydrofolate. 5'-Phosphoribosylglycinamide + 5,10-Methenyltetrahydrofolate + H2O <=> 5'-Phosphoribosyl-N-formylglycinamide + Tetrahydrofolate (R04326, EC 2.1.2.2). Catalysed by phosphoribosylamine--glycine ligase / phosphoribosylglycinamide formyltransferase / phosphoribosylformylglycinamidine cyclo-ligase: Gart (144472117).
- 10-Formyltetrahydrofolate => Tetrahydrofolate. 10-Formyltetrahydrofolate + NADP+ + H2O <=> Tetrahydrofolate + CO2 + NADPH + H+ (R00941, EC 1.5.1.6). Catalysed by formyltetrahydrofolate dehydrogenase: 144472656.
- 10-Formyltetrahydrofolate <=> Tetrahydrofolate. 10-Formyltetrahydrofolate + 5'-Phosphoribosylglycinamide <=> Tetrahydrofolate + 5'-Phosphoribosyl-N-formylglycinamide (R04325, EC 2.1.2.2). Catalysed by phosphoribosylamine--glycine ligase / phosphoribosylglycinamide formyltransferase / phosphoribosylformylglycinamidine cyclo-ligase: Gart.
- 10-Formyltetrahydrofolate <=> Tetrahydrofolate. 10-Formyltetrahydrofolate + 1-(5'-Phosphoribosyl)-5-amino-4-imidazolecarboxamide <=> Tetrahydrofolate + 1-(5'-Phosphoribosyl)-5-formamido-4-imidazolecarboxamide (R04560, EC 2.1.2.3). Catalysed by phosphoribosylaminoimidazolecarboxamide formyltransferase / IMP cyclohydrolase: 144468962.
- Glycine + S-Adenosyl-L-methionine => Sarcosine + S-Adenosyl-L-homocysteine. S-Adenosyl-L-methionine + Glycine <=> S-Adenosyl-L-homocysteine + Sarcosine (R00367, EC 2.1.1.20). Catalysed by glycine N-methyltransferase: Gnmt (144475391).

Other genes on the map
- 144476989: dihydrolipoyl dehydrogenase [K00382; EC 1.8.1.4]
